Protein modification > methylation > glutamate O-carboxy-methyltransferase
Fragaria vesca, MapMan bin assignment (PLAZA 5.0)

Identifier: 18.10.1
Parent bin: Protein modification > methylation

Genes assigned to this bin (1):
- FvH4_3g16510
